A KEGG organism pathway
Organism: Shewanella marisflavi (Prokaryotes > Bacteria > other Gammaproteobacteria > Shewanella)
The steps and any description are KEGG's general ones. This genome's genes are matched to them by orthology.

## Interactions and regulation (reference wiring, genes placed by orthology)
- Orthophosphate is linked to the complex of pstB + pstA + CFF01_10845 [pstC] + CFF01_05660 [pstS] (relation type not given).
- Tungstate is linked to the complex of CFF01_18260 [tupC] + CFF01_18255 [tupB] + CFF01_18250 [tupA] (relation type not given).
- Orthophosphoric monoester is linked to the complex of CFF01_07595 [phnC] + CFF01_07600 [phnE] + CFF01_07590 [phnD] (relation type not given).
- Sodium cation is linked to the complex of CFF01_18730 [natA] + CFF01_18735 [natB] (relation type not given).
- Fe3+ is linked to the complex of CFF01_15190 [afuC] + CFF01_15195 [afuB] + CFF01_15200 [afuA] (relation type not given).
- Molybdate is linked to the complex of CFF01_00435 [modC] + modB + modA (relation type not given).
- Lipoprotein is linked to the complex of lolD + CFF01_11175 [lolC_E_F]/CFF01_11185 [lolC_E_F] (relation type not given).
- Putrescine is linked to the complex of CFF01_14500 [potI] + CFF01_14510 [potG] + CFF01_14515 [potF]/CFF01_14520 [potF] + CFF01_14505 [potH] (relation type not given).
- Lipopolysaccharide is linked to the complex of lptB + CFF01_14680 [lptG] + lptF (relation type not given).
- Heme is linked to the complex of CFF01_00945 [ccmA] + ccmB + CFF01_00935 [ccmC] (relation type not given).
- L-Valine/L-Leucine/L-Isoleucine is linked to the complex of CFF01_06290 [livF] + CFF01_06265 [livG] + CFF01_06280 [livM] + CFF01_06275 [livH] + CFF01_06285 [livK] (relation type not given).
- Phospholipid is linked to the complex of CFF01_16280 [mlaF] + CFF01_16275 [mlaE] + CFF01_16265 [mlaC] + mlaD + CFF01_16260 [mlaB] (relation type not given).
- Vitamin B12 is linked to CFF01_03435 [btuF] (relation type not given).
- AI-2/D-Ribose/D-Xylose is linked to CFF01_04085 [rbsB] (relation type not given).
- Biotin is linked to CFF01_18205 [ecfT] (relation type not given).

## Genes
- CFF01_18250: tungsten ABC transporter substrate-binding protein [K05772]
- CFF01_18255: ABC transporter permease [K05773]
- CFF01_18260: ABC transporter [K06857; EC 7.3.2.6]
- modA (CFF01_00425): molybdate ABC transporter substrate-binding protein [K02020]
- modA (CFF01_05950): molybdate ABC transporter substrate-binding protein [K02020]
- modB (CFF01_00430): molybdate ABC transporter permease subunit [K02018]
- CFF01_00435: ABC transporter ATP-binding protein [K02017; EC 7.3.2.5]
- CFF01_15200: iron ABC transporter substrate-binding protein [K02012]
- CFF01_15195: iron ABC transporter permease [K02011]
- CFF01_15190: ABC transporter ATP-binding protein [K02010; EC 7.2.2.7]
- CFF01_14515: polyamine ABC transporter substrate-binding protein [K11073]
- CFF01_14520: spermidine/putrescine ABC transporter substrate-binding protein PotF [K11073]
- CFF01_14500: putrescine ABC transporter permease PotI [K11074]
- CFF01_14505: putrescine ABC transporter permease PotH [K11075]
- CFF01_14510: polyamine ABC transporter ATP-binding protein [K11076; EC 7.6.2.16]
- CFF01_16265: toluene tolerance protein [K07323]
- mlaD (CFF01_16270): outer membrane lipid asymmetry maintenance protein MlaD [K02067]
- CFF01_16275: ABC transporter permease [K02066]
- CFF01_16260: phospholipid ABC transporter [K07122]
- CFF01_16280: ABC transporter ATP-binding protein [K02065]
- CFF01_04085: sugar ABC transporter substrate-binding protein [K10439]
- CFF01_05660: phosphate-binding protein [K02040]
- CFF01_10845: phosphate ABC transporter permease [K02037]
- pstA (CFF01_10840): phosphate ABC transporter, permease protein PstA [K02038]
- pstB (CFF01_10835): phosphate ABC transporter ATP-binding protein [K02036; EC 7.3.2.1]
- CFF01_07590: putative selenate ABC transporter substrate-binding protein [K02044]
- CFF01_07600: ABC transporter permease [K02042]
- CFF01_07595: phosphonate ABC transporter ATP-binding protein [K02041; EC 7.3.2.2]
- CFF01_06285: branched-chain amino acid ABC transporter substrate-binding protein [K01999]
- CFF01_06275: branched-chain amino acid ABC transporter permease [K01997]
- CFF01_06280: branched-chain amino acid ABC transporter permease [K01998]
- CFF01_06265: ABC transporter ATP-binding protein [K01995]
- CFF01_06290: ABC transporter ATP-binding protein [K01996]
- CFF01_06810: ABC transporter substrate-binding protein [K19226]
- CFF01_06805: peptide ABC transporter permease [K19227]
- CFF01_06800: peptide ABC transporter permease [K19228]
- CFF01_06795: peptide ABC transporter ATP-binding protein [K19229]
- CFF01_06790: peptide ABC transporter ATP-binding protein [K19230]
- CFF01_03435: cobalamin-binding protein [K06858]
- CFF01_18205: cobalt ABC transporter permease [K16785]
- CFF01_18735: transporter [K09696]
- CFF01_18730: ABC transporter [K09697; EC 7.2.2.4]
- CFF01_11175: lipoprotein-releasing system transmembrane subunit LolE [K09808]
- CFF01_11185: lipoprotein-releasing system transmembrane subunit LolC [K09808]
- lolD (CFF01_11180): lipoprotein-releasing system ATP-binding protein LolD [K09810; EC 7.6.2.-]
- ccmD (CFF01_00930): heme exporter protein CcmD [K02196]
- CFF01_00935: heme ABC transporter permease [K02195]
- ccmB (CFF01_00940): heme exporter protein CcmB [K02194]
- CFF01_00945: heme ABC exporter ATP-binding protein CcmA [K02193; EC 7.6.2.5]
- lptF (CFF01_14685): LPS export ABC transporter permease LptF [K07091]
- CFF01_14680: lipopolysaccharide ABC transporter permease LptG [K11720]
- lptB (CFF01_16310): ABC transporter ATP-binding protein [K06861; EC 7.5.2.5]
- CFF01_01765: copper ABC transporter permease [K19341]
- CFF01_01760: ABC transporter [K19340]
- CFF01_17890: cell division protein FtsX [K09811]
- ftsE (CFF01_17895): cell division ATP-binding protein FtsE [K09812]
- msbA (CFF01_11155): lipid A export permease/ATP-binding protein MsbA [K11085; EC 7.5.2.6]
- CFF01_15240: metal ABC transporter permease [K24821]
- CFF01_12115: ABC transporter ATP-binding protein [K18893]
- CFF01_01530: type I secretion system permease/ATPase [K12541]
- CFF01_02445: ABC transporter ATP-binding protein [K12541]
- CFF01_02450: toxin ABC transporter [K12541]
- CFF01_03020: cysteine/glutathione ABC transporter ATP-binding protein/permease CydC [K16012]
- CFF01_03015: cysteine/glutathione ABC transporter permease/ATP-binding protein CydD [K16013]

Name of this pathway: ABC transporters - Shewanella marisflavi
KEGG pathway smav02010
Class: Environmental Information Processing > Membrane transport
